# Protein modification > lipidation > glycophosphatidylinositol (GPI) anchor addition > GPI pre-assembly > GPI N-acetylglucosamine transferase complex > component PIG-P

Organism: Brassica rapa
Source: MapMan bin assignment (PLAZA 5.0)

Genes assigned to this bin (2):
- BraA04t18462Z
- BraA05t19659Z

Identifier: 18.3.4.1.1.4
Parent bin: Protein modification > lipidation > glycophosphatidylinositol (GPI) anchor addition > GPI pre-assembly > GPI N-acetylglucosamine transferase complex
